Organism: Olea europaea var. sylvestris
Source: Oeuropaea_sylvestrisCyc enzyme list, placed on PMN pathways by enzyme name (computationally predicted pathway/genome database)

Steps:
1. L-glutamate + H2O + NAD+ => 2-oxoglutarate + ammonium + NADH + H+ (EC 1.4.1.2)
   enzyme: NAD-dependent glutamate dehydrogenase, encoded by Oeu030872.1, Oeu059995.1

Genes (2): Oeu030872.1, Oeu059995.1

The pathway described above is: L-glutamate degradation I

Identifier: GLUTAMATE-DEG1-PWY
Synonyms: GDH shunt
Pathway class: L-glutamate Degradation
Evidence in the reference record: computational

Summary (from the reference record of this pathway):
Plants have evolved to capture available carbon and nitrogen and to maintain the balance of the two to meet different needs of cells for carbon and nitrogen compounds. The ammonia assimilation cycle, involving glutamine synthetase and glutamate synthase, and the glutamate dehydrogenase shunt (GDH shunt) play important roles in the maintenance of carbon and nitrogen balance. The former stores extra nitrogen in the form of glutamate, the latter returns carbons in the amino acid back to carbon metabolism. Under severe carbon shortage conditions, glutamate is converted to 2-oxoglutarate via the GDH shunt. 2-oxoglutarate then enters the TCA cycle and carbon metabolism. Plants lacking the capability of operating the GDH shunt, such as the glutamate dehydrogenase null mutants, have inhibited growth, especially under stress when carbon metabolism is in intense demand[PMID 8643469]. The GDH shunt is also thought to provide a means in maintaining the internal glutamate concentration which was shown remarkably constant in Arabidopsis leaves. The only enzyme involved in the GDH shunt, glutamate dehydrogenase, is NADH-dependent and is located in the mitochondria.
